Pathway: Asthma - Crocuta crocuta (spotted hyena)
KEGG pathway ccru05310
Organism: Crocuta crocuta (spotted hyena) (Eukaryotes > Animals > Mammals > Carnivora)
Genes are placed on KEGG's reference pathway by orthology. The organism may not use every step.
Only part of this genome's gene assignments is listed here.
Class: Human Diseases > Immune disease

Interactions and regulation (reference wiring, genes placed by orthology):
Key: -> activation, -| inhibition, => induced expression, =| repressed expression, --- binding, -+- dissociation, ..> indirect effect, -/- lost interaction, ... state change.
144221930 [IGH] --- FCER1A/FCER1G

Genes:
TNF (144228961): tumor necrosis factor superfamily, member 2 [K03156]
CD40 (144233338): tumor necrosis factor receptor superfamily member 5 [K03160]
IL3 (144235317): interleukin 3 [K04736]
IL5 (144235321): interleukin 5 [K05428]
IL4 (144235367): interleukin 4 [K05430]
IL9 (144235406): interleukin 9 [K05432]
IL13 (144235404): interleukin 13 [K05435]
IL10 (144240713): interleukin 10 [K05443]
144221930: immunoglobulin heavy chain [K06856]
FCER1G (144228256): high affinity immunoglobulin epsilon receptor subunit gamma [K07983]
FCER1A (144228191): high affinity immunoglobulin epsilon receptor subunit alpha [K08089]
